Phenylalanine metabolism - Salipiger sp. CCB-MM3
KEGG pathway yan00360
Organism: Salipiger sp. CCB-MM3 (Prokaryotes > Bacteria > Alphaproteobacteria > Salipiger)
Genes are placed on KEGG's reference pathway by orthology. The organism may not use every step.
Class: Metabolism > Amino acid metabolism

Reactions
trans-Cinnamate => cis-3-(3-Carboxyethenyl)-3,5-cyclohexadiene-1,2-diol. trans-Cinnamate + Oxygen + NADH + H+ <=> cis-3-(3-Carboxyethenyl)-3,5-cyclohexadiene-1,2-diol + NAD+ (R06783, EC 1.14.12.19). Catalysed by 3-phenylpropionate/trans-cinnamate dioxygenase ferredoxin reductase component: AYJ57_09100.
2-(1,2-Epoxy-1,2-dihydrophenyl)acetyl-CoA <=> 2-Oxepin-2(3H)-ylideneacetyl-CoA (R09837, EC 5.3.3.18). Catalysed by 2-(1,2-epoxy-1,2-dihydrophenyl)acetyl-CoA isomerase: AYJ57_01360.
3-Oxo-5,6-dehydrosuberyl-CoA => 5-Carboxy-2-pentenoyl-CoA. 3-Oxo-5,6-dehydrosuberyl-CoA + CoA <=> 5-Carboxy-2-pentenoyl-CoA + Acetyl-CoA (R09839, EC 2.3.1.223). Catalysed by 2-(1,2-epoxy-1,2-dihydrophenyl)acetyl-CoA isomerase: AYJ57_01360.
(3S)-3-Hydroxyadipyl-CoA => 3-Oxoadipyl-CoA. (3S)-3-Hydroxyadipyl-CoA + NAD+ <=> 3-Oxoadipyl-CoA + NADH + H+ (R06941, EC 1.1.1.157). Catalysed by 3-hydroxybutyryl-CoA dehydrogenase: AYJ57_06525.
Phenylpropanoate => cis-3-(Carboxy-ethyl)-3,5-cyclo-hexadiene-1,2-diol. Phenylpropanoate + Oxygen + NADH + H+ <=> cis-3-(Carboxy-ethyl)-3,5-cyclo-hexadiene-1,2-diol + NAD+ (R06782, EC 1.14.12.19). Catalysed by 3-phenylpropionate/trans-cinnamate dioxygenase ferredoxin reductase component: AYJ57_09100.
Phenylpyruvate <=> L-Phenylalanine. L-Phenylalanine + 2-Oxoglutarate <=> Phenylpyruvate + L-Glutamate (R00694, EC 2.6.1.1, 2.6.1.9). Catalysed by aspartate aminotransferase: AYJ57_05015, AYJ57_23480; aspartate aminotransferase: AYJ57_05460; histidinol-phosphate aminotransferase: AYJ57_08105, AYJ57_03650.
D-Phenylalanine => Phenylpyruvate. D-Phenylalanine + H2O + Quinone <=> Phenylpyruvate + Ammonia + Hydroquinone (R01374, EC 1.4.5.1). Catalysed by D-amino-acid dehydrogenase: AYJ57_15430.
D-Phenylalanine <=> Phenylpyruvate. D-Phenylalanine + 2-Oxoglutarate <=> Phenylpyruvate + D-Glutamate (R01582, EC 2.6.1.21). Catalysed by D-alanine transaminase: AYJ57_18180, AYJ57_23475.
2-Phenylacetamide => Phenylacetic acid. 2-Phenylacetamide + H2O <=> Phenylacetic acid + Ammonia (R02540, EC 3.5.1.4). Catalysed by amidase: AYJ57_18760, AYJ57_03335, AYJ57_17725, AYJ57_17770, AYJ57_23875.
L-Phenylalanine => 2-Phenylacetamide. L-Phenylalanine + Oxygen <=> 2-Phenylacetamide + CO2 (R00698, EC 1.11.1.21). Catalysed by catalase-peroxidase: AYJ57_19500, AYJ57_19585.
Phenethylamine <=> Phenylacetaldehyde. Phenethylamine + Oxygen + H2O <=> Phenylacetaldehyde + Ammonia + Hydrogen peroxide (R02613, EC 1.4.3.21). Catalysed by primary-amine oxidase: AYJ57_20290.
